EMBL GEMs Actinobacillus suis ATCC 33415: Alternate Carbon Metabolism
Organism: Actinobacillus suis ATCC 33415
74 reactions and 61 genes.
The model file names no subsystems; reactions are grouped by the subsystem or pathway that their identifiers have in BiGG, VMH, KEGG or MetaCyc, so a group may be only a fragment of its pathway.

1. 2hh24dd hydratase (2HH24DDH1)
   H2O + 2-Hydroxyhepta-2-4-dienedioate → 2,4-Dihydroxyhept-2-enedioate  (cytosol)

2. 2,4-dihydroxyhept-2-ene-1,7-dioic acid aldolase (DHEDAA), EC 4.1.2.52
   2,4-Dihydroxyhept-2-enedioate → Pyruvate + Succinic semialdehyde  (cytosol)
   Genes: ASU1_RS07995 [WP_014992248_1]

3. Arabinose-5-phosphate isomerase (A5PISO), EC 5.3.1.13
   D-Ribulose 5-phosphate ⇌ D-Arabinose 5-phosphate  (cytosol)
   Genes: ASU1_RS05175 [WP_014991738_1]

4. Alpha-amylase (AAMYL)
   1,4-alpha-D-glucan → Maltohexaose  (cytosol)

5. Amylomaltase (maltohexaose) (AMALT4), EC 2.4.1.25
   Maltose + Maltohexaose → D-Glucose + Maltoheptaose  (cytosol)
   Genes: WP_014990949.1

6. Xylose isomerase (XYLI2), EC 5.3.1.5
   D-Glucose ⇌ D-Fructose  (cytosol)
   Genes: xylA [WP_014992298_1]

7. Hexokinase (D-fructose:ATP) (HEX7), EC 2.7.1.4
   ATP + D-Fructose → ADP + D-Fructose 6-phosphate + H+  (cytosol)
   Genes: ASU1_RS07380 [WP_014992141_1]

8. Mannose-6-phosphate isomerase (MAN6PI), EC 5.3.1.8
   D-Mannose 6-phosphate ⇌ D-Fructose 6-phosphate  (cytosol)
   Genes: manA [WP_039195630_1]

9. Maltodextrin phosphorylase (maltoheptaose) (MLTP3), EC 2.4.1.1
   Maltoheptaose + Phosphate ⇌ D-Glucose 1-phosphate + Maltohexaose  (cytosol)
   Genes: glgP [WP_014990954_1]

10. Maltodextrin phosphorylase (maltopentaose) (MLTP1), EC 2.4.1.1
   Maltopentaose + Phosphate ⇌ D-Glucose 1-phosphate + Maltotetraose  (cytosol)
   Genes: glgP [WP_014990954_1]

11. Maltodextrin phosphorylase (maltohexaose) (MLTP2), EC 2.4.1.1
   Maltohexaose + Phosphate ⇌ D-Glucose 1-phosphate + Maltopentaose  (cytosol)
   Genes: glgP [WP_014990954_1]

12. Phosphoglucomutase (PGMT), EC 5.4.2.5
   D-Glucose 1-phosphate ⇌ D-Glucose 6-phosphate  (cytosol)
   Genes: ASU1_RS06430 [WP_014991969_1]

13. UDPglucose--hexose-1-phosphate uridylyltransferase (UGLT), EC 2.7.7.12
   Alpha-D-Galactose 1-phosphate + UDPglucose ⇌ D-Glucose 1-phosphate + UDPgalactose  (cytosol)
   Genes: galT [WP_014991124_1]

14. UDPglucose 4-epimerase (UDPG4E), EC 5.1.3.2
   UDPglucose ⇌ UDPgalactose  (cytosol)
   Genes: galE [WP_014990880_1]

15. Amylomaltase (maltopentaose) (AMALT3), EC 2.4.1.25
   Maltose + Maltopentaose → D-Glucose + Maltohexaose  (cytosol)
   Genes: WP_014990949.1

16. Amylomaltase (maltotetraose) (AMALT2), EC 2.4.1.25
   Maltose + Maltotetraose → D-Glucose + Maltopentaose  (cytosol)
   Genes: WP_014990949.1

17. Maltodextrin glucosidase (maltotetraose) (MLTG2)
   H2O + Maltotetraose → D-Glucose + Maltotriose  (cytosol)

18. Amylomaltase (maltotriose) (AMALT1), EC 2.4.1.25
   Maltose + Maltotriose → D-Glucose + Maltotetraose  (cytosol)
   Genes: WP_014990949.1

19. Maltodextrin glucosidase (maltotriose) (MLTG1), EC 3.2.1.20
   H2O + Maltotriose → D-Glucose + Maltose  (cytosol)

20. N-acetylmuramate 6-phosphate hydrolase (ACM6PH), EC 4.2.1.126
   N-acetylmuramate 6-phosphate + H2O → N-Acetyl-D-glucosamine 6-phosphate + D-Lactate  (cytosol)
   Genes: murQ [WP_015674331_1]

21. N-acetylglucosamine-6-phosphate deacetylase (AGDC), EC 3.5.1.25
   N-Acetyl-D-glucosamine 6-phosphate + H2O → Acetate + D-Glucosamine 6-phosphate  (cytosol)
   Genes: nagA [WP_015674268_1]

22. Glucosamine-6-phosphate deaminase (G6PDA), EC 3.5.99.6
   D-Glucosamine 6-phosphate + H2O → D-Fructose 6-phosphate + Ammonium  (cytosol)
   Genes: nagB [WP_015674267_1]

23. N-acetylmannosamine 6-phosphate epimerase (AMANAPEr), EC 5.1.3.9
   N-Acetyl-D-mannosamine 6-phosphate ⇌ N-Acetyl-D-glucosamine 6-phosphate  (cytosol)
   Genes: ASU1_RS10065 [WP_015674264_1]

24. N-Acetylneuraminate lyase (ACNML), EC 4.1.3.3
   N-Acetylneuraminate → N-Acetyl-D-mannosamine + Pyruvate  (cytosol)
   Genes: nanA [WP_015674266_1]

25. N-acetyl-D-mannosamine kinase (AMANK), EC 2.7.1.60
   N-Acetyl-D-mannosamine + ATP → N-Acetyl-D-mannosamine 6-phosphate + ADP + H+  (cytosol)
   Genes: ASU1_RS10070 [WP_015674265_1]

26. Alcohol dehydrogenase (methanol) (ALCD1), EC 1.1.1.244
   Methanol + NAD+ ⇌ Formaldehyde + H+ + NADH  (cytosol)
   Genes: ASU1_RS01770 [WP_014991145_1]

27. Alcohol dehydrogenase (glycerol) (ALCD19), EC 1.1.1.72
   D-Glyceraldehyde + H+ + NADH ⇌ Glycerol + NAD+  (cytosol)
   Genes: ASU1_RS11125 [WP_015674452_1]

28. Glycerol kinase (GLYK), EC 2.7.1.30
   ATP + Glycerol → ADP + Glycerol 3-phosphate + H+  (cytosol)
   Genes: glpK [WP_014991259_1]

29. Glycerol-3-phosphate dehydrogenase (NADP) (G3PD2), EC 1.1.1.94
   Glycerol 3-phosphate + NADP+ ⇌ Dihydroxyacetone phosphate + H+ + NADPH  (cytosol)
   Genes: gpsA [WP_039195598_1]

30. Alkaline phosphatase (ALKP), EC 3.1.3.2
   Dihydroxyacetone phosphate + H2O → Dihydroxyacetone + Phosphate  (cytosol)
   Genes: ASU1_RS03140 [WP_014991411_1]

31. Dihydroxyacetone phosphotransferase (DHAPT), EC 2.7.1.121
   Dihydroxyacetone + Phosphoenolpyruvate → Dihydroxyacetone phosphate + Pyruvate  (cytosol)
   Genes: ptsH [WP_005598406_1] and dhaK [WP_014992056_1] and dhaL [WP_014992057_1] and dhaM [WP_014992058_1] and ptsI [WP_014992137_1]

32. Tagatose-bisphosphate aldolase (TGBPA), EC 4.1.2.40
   D-Tagatose 1,6-biphosphate ⇌ Dihydroxyacetone phosphate + Glyceraldehyde 3-phosphate  (cytosol)

33. L-fucose isomerase (ARABDI), EC 5.3.1.3
   D Arabinose ⇌ D-Ribulose  (cytosol)
   Genes: mutS [WP_039195494_1]

34. L-arabinose isomerase (ARAI), EC 5.3.1.4
   L-Arabinose ⇌ L-Ribulose  (cytosol)
   Genes: araA [WP_014991194_1]

35. L-ribulokinase (L-ribulose) (RBK_L1), EC 2.7.1.16
   ATP + L-Ribulose → ADP + H+ + L-Ribulose 5-phosphate  (cytosol)
   Genes: ASU1_RS02120 [WP_014991195_1]

36. L-ribulose-phosphate 4-epimerase (RBP4E), EC 5.1.3.4
   L-Ribulose 5-phosphate ⇌ D-Xylulose 5-phosphate  (cytosol)
   Genes: ASU1_RS09315 [WP_005609131_1]

37. L-ascorbate 6-phosphate lactonase (ASCBPL), EC 3.1.1.-
   L-ascorbate-6-phosphate + H2O → 3-keto-L-gulonate-6-phosphate + H+  (cytosol)
   Genes: ulaG [WP_015674123_1] or ASU1_RS11100 [WP_039195641_1]

38. 3-keto-L-gulonate 6-phosphate decarboxylase (KG6PDC), EC 4.1.1.85
   3-keto-L-gulonate-6-phosphate + H+ → CO2 + L-Xylulose 5-phosphate  (cytosol)
   Genes: ASU1_RS09285 [WP_015674120_1]

39. L-xylulose 5-phosphate 3-epimerase (X5PL3E), EC 5.1.3.22
   L-Xylulose 5-phosphate → L-Ribulose 5-phosphate  (cytosol)
   Genes: ASU1_RS09315 [WP_005609131_1] or ASU1_RS09310 [WP_015674125_1]

40. Diacetylchitobiose-6-phosphate hydrolase (DC6PH)
   Diacetylchitobiose-6-phosphate + H2O → N-Acetyl-D-glucosamine + N-Acetyl-D-glucosamine 6-phosphate  (cytosol)

41. Beta-fructofuranosidase (FFSD), EC 3.2.1.26
   H2O + Sucrose 6-phosphate → D-Fructose + D-Glucose 6-phosphate  (cytosol)
   Genes: ASU1_RS07385 [WP_014992142_1]

42. Fructose-1-phosphate kinase (FRUK), EC 2.7.1.56
   ATP + D-Fructose 1-phosphate → ADP + D-Fructose 1,6-bisphosphate + H+  (cytosol)
   Genes: fruK [WP_014991222_1]

43. A-galactosidase (melibiose) (GALS3), EC 3.2.1.22
   H2O + Melibiose → D-Galactose + D-Glucose  (cytosol)
   Genes: ASU1_RS05755 [WP_014991844_1]

44. Galactokinase (GALKr), EC 2.7.1.6
   ATP + D-Galactose ⇌ ADP + Alpha-D-Galactose 1-phosphate + H+  (cytosol)
   Genes: galK [WP_014991123_1]

45. Galactitol-1-phosphate dehydrogenase (GLTPD), EC 1.1.1.251, 1.1.1.
   Galactitol 1-phosphate + NAD+ ⇌ H+ + NADH + D-Tagatose 6-phosphate  (cytosol)

46. Phosphofructokinase (PFK_2), EC 2.7.1.56
   ATP + D-Tagatose 6-phosphate → ADP + H+ + D-Tagatose 1,6-biphosphate  (cytosol)
   Genes: fruK [WP_014991222_1] or pfkA [WP_014991907_1]

47. Gluconokinase (GNK), EC 2.7.1.12
   ATP + D-Gluconate → 6-Phospho-D-gluconate + ADP + H+  (cytosol)
   Genes: ASU1_RS09505 [WP_015674160_1]

48. Hydroxypyruvate reductase (NADH) (HPYRRx), EC 1.1.1.81
   H+ + Hydroxypyruvate + NADH → (R)-Glycerate + NAD+  (cytosol)
   Genes: ASU1_RS11595 [WP_015674533_1]

49. B-galactosidase (LACZ), EC 3.2.1.23
   H2O + Lactose → D-Galactose + D-Glucose  (cytosol)
   Genes: ASU1_RS01630 [WP_014991121_1]

50. Lacaldehyde reductase (S-propane-1,2-diol forming) (LCARS), EC 1.1.1.77
   H+ + L-Lactaldehyde + NADH ⇌ (S)-Propane-1,2-diol + NAD+  (cytosol)
   Genes: ASU1_RS07890 [WP_014992229_1]

51. 2-methylcitrate dehydratase (MCITD), EC 4.2.1.79
   2-Methylcitrate → Cis-2-Methylaconitate + H2O  (cytosol)

52. 2-methylisocitrate dehydratase (MICITDr), EC 4.2.1.99
   Cis-2-Methylaconitate + H2O ⇌ Methylisocitrate  (cytosol)
   Genes: acnB [WP_014991564_1]

53. 2-Oxobutanoate formate lyase (OBTFL), EC 2.3.1.54
   2-Oxobutanoate + CoA → Formate + Propanoyl-CoA  (cytosol)
   Genes: grcA [WP_005622661_1] or pflB [WP_014991035_1] or (pflA [WP_014991034_1] and pflB [WP_014991035_1]) or (grcA [WP_005622661_1] and pflA [WP_014991034_1] and pflB [WP_014991035_1])

54. Pyruvate synthase (POR3b)
   2-Oxobutanoate + CoA + Ferredoxin (oxidized form 4:2) ⇌ CO2 + H+ + Propanoyl-CoA + Ferredoxin (reduced form 4:2)  (cytosol)

55. Phosphate acetyltransferase (PTA2), EC 2.3.1.8
   Phosphate + Propanoyl-CoA → CoA + Propanoyl phosphate  (cytosol)
   Genes: pta [WP_014991501_1]

56. Propionate kinase (PPAKr), EC 2.7.2.15
   ADP + Propanoyl phosphate ⇌ ATP + Propionate (n-C3:0)  (cytosol)

57. Phosphoglycolate phosphatase (PGLYCP), EC 3.1.3.18
   2-Phosphoglycolate + H2O → Glycolate + Phosphate  (cytosol)
   Genes: ASU1_RS08190 [WP_014992284_1] or hxpB [WP_039194797_1]

58. Phosphomannomutase (PMANM), EC 5.4.2.8
   D-Mannose 1-phosphate ⇌ D-Mannose 6-phosphate  (cytosol)
   Genes: ASU1_RS03900 [WP_014991552_1] or ASU1_RS11720 [WP_081541505_1]

59. Phosphopentomutase 2 (deoxyribose) (PPM2), EC 5.4.2.7
   2-Deoxy-D-ribose 1-phosphate ⇌ 2-Deoxy-D-ribose 5-phosphate  (cytosol)

60. Deoxyribose-phosphate aldolase (DRPA), EC 4.1.2.4
   2-Deoxy-D-ribose 5-phosphate → Acetaldehyde + Glyceraldehyde 3-phosphate  (cytosol)
   Genes: deoC [WP_014991058_1]

61. Aldehyde dehydrogenase (acetaldehyde, NAD) (ALDD2x), EC 1.2.1.5
   Acetaldehyde + H2O + NAD+ → Acetate + 2 H+ + NADH  (cytosol)
   Genes: ASU1_RS07890 [WP_014992229_1] or (ASU1_RS07890 [WP_014992229_1] and ASU1_RS11455 [WP_015674506_1])

62. Ribose 5-phosphate phosphatase (R5PPpp)
   H2O + Alpha-D-Ribose 5-phosphate → Phosphate + D-Ribose  (periplasm)
   Genes: aphA [WP_014992129_1]

63. Ribokinase (RBK), EC 2.7.1.15
   ATP + D-Ribose → ADP + H+ + Alpha-D-Ribose 5-phosphate  (cytosol)
   Genes: rbsK [WP_015674153_1]

64. Sucrose hydrolyzing enzyme (SUCR), EC 3.2.1.48
   H2O + Sucrose → D-Fructose + D-Glucose  (cytosol)
   Genes: ASU1_RS07385 [WP_014992142_1]

65. L(+)-tartrate dehydratase (TARTD), EC 4.2.1.32
   L-tartrate → H2O + Oxaloacetate  (cytosol)
   Genes: ttdB [WP_015674462_1] and WP_015674463.1

66. Trehalose-6-phosphate hydrolase (TRE6PH), EC 3.2.1.93
   H2O + Alpha,alpha'-Trehalose 6-phosphate → D-Glucose 6-phosphate + D-Glucose  (cytosol)
   Genes: treC [WP_014992078_1]

67. UDP-N-acetyl-D-galactosamine pyrophosphohydrolase (periplasm) (UACGALPpp), EC 3.6.1.45
   H2O + UDP-N-acetyl-D-galactosamine → N-Acetyl-D-galactosamine 1-phosphate + 2 H+ + UMP  (periplasm)
   Genes: ushA [WP_014991373_1]

68. UDP-N-acetyl-D-glucosamine pyrophosphohydrolase (periplasm) (UACGAMPpp), EC 3.6.1.45
   H2O + UDP-N-acetyl-D-glucosamine → N-Acetyl-D-glucosamine 1-phosphate + 2 H+ + UMP  (periplasm)
   Genes: ushA [WP_014991373_1]

69. UDPgalactose pyrophosphohydrolase (UDPGALPpp), EC 3.6.1.45
   H2O + UDPgalactose → Alpha-D-Galactose 1-phosphate + 2 H+ + UMP  (periplasm)
   Genes: ushA [WP_014991373_1]

70. D-galactose 1-phosphatase (GAL1PPpp), EC 3.1.3.94
   Alpha-D-Galactose 1-phosphate + H2O → D-Galactose + Phosphate  (periplasm)

71. UDPglucose pyrophosphohydrolase (UDPGPpp), EC 3.6.1.9
   H2O + UDPglucose → D-Glucose 1-phosphate + 2 H+ + UMP  (periplasm)
   Genes: ushA [WP_014991373_1]

72. UDP-D-glucuronate pyrophosphohydrolase (periplasm) (UGLCURPpp)
   H2O + UDP-D-glucuronate → D-Glucuronate 1-phosphate + 2 H+ + UMP  (periplasm)
   Genes: ushA [WP_014991373_1]

73. Xylose isomerase (XYLI1), EC 5.3.1.5
   D-Xylose ⇌ D-Xylulose  (cytosol)
   Genes: xylA [WP_014992298_1]

74. Xylulokinase (XYLK), EC 2.7.1.17
   ATP + D-Xylulose → ADP + H+ + D-Xylulose 5-phosphate  (cytosol)
   Genes: xylB [WP_014992297_1]

Genes: ASU1_RS05175, murQ, nanA, nagA, ASU1_RS01770, ASU1_RS11125, ASU1_RS07890, ASU1_RS11455, ASU1_RS03140, WP_014990949.1, ASU1_RS10065, ASU1_RS10070, mutS, araA, ulaG, ASU1_RS11100, ptsH, dhaK, dhaL, dhaM, ptsI, ASU1_RS07995, deoC, ASU1_RS07385, fruK, gpsA, nagB, galK, ASU1_RS05755, glpK, ASU1_RS09505, ASU1_RS07380, ASU1_RS11595, ASU1_RS09285, ASU1_RS01630, manA, acnB, glgP, grcA, pflB, pflA, pfkA, ASU1_RS08190, hxpB, ASU1_RS06430, ASU1_RS03900, ASU1_RS11720, pta, aphA, rbsK, ASU1_RS02120, ASU1_RS09315, ttdB, WP_015674463.1, treC, ushA, galE, galT, ASU1_RS09310, xylA, xylB